Organism: Ceuthmochares aereus. Proteins placed by automatic annotation (unreviewed entries).

Member: diphthine--ammonia ligase (EC 6.3.1.14). Genes: Dph6 (CEUAER_R08598, A0A7L4JKU7)
  diphthine-[translation elongation factor 2] + NH4(+) + ATP = diphthamide-[translation elongation factor 2] + AMP + diphosphate + H(+) [RHEA:19753]
Member: diphthine methyl ester synthase (EC 2.1.1.314). Genes: Dph5 (CEUAER_R01040, A0A7L4K8X2)
  2-[(3S)-amino-3-carboxypropyl]-L-histidyl-[translation elongation factor 2] + 4 S-adenosyl-L-methionine = diphthine methyl ester-[translation elongation factor 2] + 4 S-adenosyl-L-homocysteine + 3 H(+) [RHEA:42652]
Other members. Genes: Dph2 (CEUAER_R08398, A0A7L4KEM1)

Pathway: peptidyl-diphthamide biosynthesis (protein modification) in Ceuthmochares aereus.
